MapMan bin: Cell cycle organisation > mitosis and meiosis > meiotic recombination > meiotic double strand break initiation > meiotic topoisomerase-VI complex
Species: Physcomitrium patens
Database: MapMan bin assignment (PLAZA 5.0)
Identifier: 13.3.5.2.1
Parent bin: Cell cycle organisation > mitosis and meiosis > meiotic recombination > meiotic double strand break initiation
Child terms with annotated genes: Cell cycle organisation > mitosis and meiosis > meiotic recombination > meiotic double strand break initiation > meiotic topoisomerase-VI complex > component a/SPO11 (1); Cell cycle organisation > mitosis and meiosis > meiotic recombination > meiotic double strand break initiation > meiotic topoisomerase-VI complex > component b/MTOP6b (1); Cell cycle organisation > mitosis and meiosis > meiotic recombination > meiotic double strand break initiation > meiotic topoisomerase-VI complex > accessory component MIDGET (2); Cell cycle organisation > mitosis and meiosis > meiotic recombination > meiotic double strand break initiation > meiotic topoisomerase-VI complex > accessory component RHL1 (2)

Cell cycle organisation > mitosis and meiosis > meiotic recombination > meiotic double strand break initiation > meiotic topoisomerase-VI complex > component a/SPO11 (1):
- LOC112292334 (meiotic recombination protein SPO11-2)

Cell cycle organisation > mitosis and meiosis > meiotic recombination > meiotic double strand break initiation > meiotic topoisomerase-VI complex > component b/MTOP6b (1):
LOC112285144

Cell cycle organisation > mitosis and meiosis > meiotic recombination > meiotic double strand break initiation > meiotic topoisomerase-VI complex > accessory component MIDGET (2):
LOC112284340, LOC112288585

Cell cycle organisation > mitosis and meiosis > meiotic recombination > meiotic double strand break initiation > meiotic topoisomerase-VI complex > accessory component RHL1 (2):
LOC112277219 LOC112282997
